One subsystem of EMBL GEMs Aequorivita capsosiphonis DSM 23843, a genome-scale metabolic model of Aequorivita capsosiphonis DSM 23843: 20 reactions and 24 genes.
The model file names no subsystems; reactions are grouped by the subsystem or pathway that their identifiers have in BiGG, VMH, KEGG or MetaCyc, so a group may be only a fragment of its pathway.

1. Alcohol dehydrogenase (ethanol, NADP), EC 1.1.1.1, 1.1.1.184, 1.1.1.2
   Ethanol + NADP+ <=> Acetaldehyde + H+ + NADPH  (cytosol)
   Genes: WP_026449979.1 or WP_026452010.1

2. Enolase, EC 4.2.1.11
   D-Glycerate 2-phosphate <=> H2O + Phosphoenolpyruvate  (cytosol)
   Genes: WP_026452621.1

3. Pyruvate kinase, EC 2.7.1.40
   ADP + H+ + Phosphoenolpyruvate => ATP + Pyruvate  (cytosol)
   Genes: WP_026452125.1 or WP_026452128.1

4. L-lactate dehydrogenase, EC 1.1.1.27
   L-Lactate + NAD+ <=> H+ + NADH + Pyruvate  (cytosol)

5. Pyruvate dehydrogenase, EC 2.3.1.12
   CoA + NAD+ + Pyruvate => Acetyl-CoA + CO2 + NADH  (cytosol)
   Genes: WP_026450270.1 and WP_026450305.1 and WP_026450306.1 and WP_026451517.1

6. Glycine-cleavage complex, EC 1.8.1.4
   NAD+ + Dihydrolipolprotein => H+ + NADH + Lipoylprotein  (cytosol)
   Genes: WP_026451517.1

7. Hexokinase (D-glucose:ATP), EC 2.7.1.2
   ATP + D-Glucose => ADP + D-Glucose 6-phosphate + H+  (cytosol)

8. Glucose-6-phosphate isomerase, EC 5.3.1.9
   D-Glucose 6-phosphate <=> D-Fructose 6-phosphate  (cytosol)
   Genes: WP_026449632.1

9. Phosphofructokinase, EC 2.7.1.11
   ATP + D-Fructose 6-phosphate => ADP + D-Fructose 1,6-bisphosphate + H+  (cytosol)
   Genes: WP_026450137.1

10. Fructose-bisphosphate aldolase, EC 4.1.2.13
   D-Fructose 1,6-bisphosphate <=> Dihydroxyacetone phosphate + Glyceraldehyde 3-phosphate  (cytosol)
   Genes: WP_026450526.1

11. Triose-phosphate isomerase, EC 5.3.1.1
   Dihydroxyacetone phosphate <=> Glyceraldehyde 3-phosphate  (cytosol)
   Genes: WP_026450617.1 or WP_026451831.1

12. Glyceraldehyde-3-phosphate dehydrogenase, EC 1.2.1.59
   Glyceraldehyde 3-phosphate + NAD+ + Phosphate <=> 3-Phospho-D-glyceroyl phosphate + H+ + NADH  (cytosol)
   Genes: WP_026450136.1 or WP_026450588.1 or WP_026451885.1

13. Glyceraldehyde-3-phosphate dehydrogenase (NAD(P)+) (phosphorylating), EC 1.2.1.59
   3-Phospho-D-glyceroyl phosphate + H+ + NADPH => Glyceraldehyde 3-phosphate + NADP+ + Phosphate  (cytosol)
   Genes: WP_026450588.1

14. Phosphoglycerate kinase, EC 2.7.2.3
   3-Phospho-D-glycerate + ATP <=> 3-Phospho-D-glyceroyl phosphate + ADP  (cytosol)
   Genes: WP_026451831.1

15. Fructose-bisphosphatase, EC 3.1.3.11
   D-Fructose 1,6-bisphosphate + H2O => D-Fructose 6-phosphate + Phosphate  (cytosol)
   Genes: WP_026451775.1

16. PEPCK re, EC 4.1.1.32
   GTP + Oxaloacetate => CO2 + GDP + Phosphoenolpyruvate  (cytosol)
   Genes: WP_026451046.1

17. Phosphoglycerate mutase, EC 5.4.2.12
   D-Glycerate 2-phosphate <=> 3-Phospho-D-glycerate  (cytosol)
   Genes: WP_026450172.1 or WP_026450565.1

18. Glycogen phosphorylase
   Glycogen + Phosphate => D-Glucose 1-phosphate  (cytosol)

19. Glucose-1-phosphate adenylyltransferase, EC 2.7.7.27
   ATP + D-Glucose 1-phosphate + H+ => ADPglucose + Diphosphate  (cytosol)
   Genes: WP_026452237.1

20. Glycogen synthase (ADPGlc), EC 2.4.1.21
   ADPglucose => ADP + Glycogen + H+  (cytosol)
   Genes: WP_026449899.1 or WP_026451097.1

Subsystem: Glycolysis / Gluconeogenesis